Tetrahydrofolylpolyglutamate biosynthesis in Oncorhynchus tshawytscha

Class: Cofactor biosynthesis. Proteins placed by automatic annotation (unreviewed entries).

Member: tetrahydrofolate synthase (EC 6.3.2.17). Genes: FPGS (A0A8C8JEH2)
  (6S)-5,6,7,8-tetrahydrofolyl-(gamma-L-Glu)(n) + L-glutamate + ATP = (6S)-5,6,7,8-tetrahydrofolyl-(gamma-L-Glu)(n+1) + ADP + phosphate + H(+) [RHEA:10580]
